One subsystem of Gut microbiome atlas model msp_0187, a genome-scale metabolic model of Bacteroides togonis (metagenomic species pangenome msp_0187): 11 reactions.
The model file names no subsystems; reactions are grouped by the subsystem or pathway that their identifiers have in BiGG, VMH, KEGG or MetaCyc, so a group may be only a fragment of its pathway.

1. Propinol adenylate:CoA ligase (AMP-forming), EC 6.2.1.1, 6.2.1.17
   CoA + Propionyladenylate -> AMP + Propionyl-CoA  (cytosol)

2. acetyl-CoA:phosphate acetyltransferase, EC 2.3.1.8
   Phosphate + H+ + Propionyl-CoA <-> CoA + Propionyl phosphate  (cytosol)

3. ATP:acetate phosphotransferase, EC 2.7.2.1, 2.7.2.15
   ADP + Propionyl phosphate -> ATP + H+ + Propionate  (cytosol)

4. Propanoyl-CoA:(acceptor) 2,3-oxidoreductase, EC 1.3.99.3
   Propionyl-CoA + Electron-transferring flavoprotein <-> Acrylyl-CoA + Reduced electron-transferring flavoprotein  (cytosol)

5. 2-Hydroxybutyrate:NAD+ oxidoreductase, EC 1.1.1.27
   NADH + H+ + 2-Oxobutyrate -> NAD + 2-Hydroxybutyrate  (cytosol)

6. Glycerone-phosphate phospho-lyase, EC 4.2.3.3
   Glycerone-phosphate -> Phosphate + H+ + 2-Oxopropanal  (cytosol)

7. Propanoate:CoA ligase (AMP-forming), EC 6.2.1.1, 6.2.1.17
   PPi + Propionyladenylate -> ATP + H+ + Propionate  (cytosol)

8. Acetoacetyl-CoA:acetate CoA-transferase, EC 2.8.3.8
   Acetate + Acetoacetyl-CoA <-> Acetyl-CoA + Acetoacetate  (cytosol)

9. Propane-1,2-diol:NAD+ oxidoreductase, EC 1.1.1.77
   NADH + H+ + L-Lactaldehyde -> NAD + 1,2-Propanediol  (cytosol)

10. Propane-1,3-diol:NAD+ 1-oxidoreductase, EC 1.1.1.202
   NADH + H+ + Propanal -> NAD + Optal  (cytosol)

11. Acetyl-CoA:formate C-acetyltransferase, EC 2.3.1.54
   CoA + 2-Oxobutyrate -> Formate + Propionyl-CoA  (cytosol)

Subsystem: Propanoate metabolism